Hypericibacter-adhaerens (paromita98/RECONSTRUCTION-OF-GENOME-SCALE-METABOLIC-MODEL): menaquinol-9 biosynthesis
Organism: Hypericibacter adhaerens
3 reactions and 1 gene.

- S-Adenosyl-L-methionine + Demethylphylloquinone → H+ + S-Adenosyl-homocysteine + Vitamin K1 in the cytosol. rxn04674 (EC 2.1.1.163), encoded by NZ_CP042582_1_5861516_5860770.
- S-Adenosyl-L-methionine + 2-Demethylmenaquinol 8 → H+ + S-Adenosyl-homocysteine + Menaquinol 8 in the cytosol. S-adenosylmethione:2-demthylmenaquinole methyltransferase (menaquinone 8) (EC 2.1.1.163), encoded by NZ_CP042582_1_5861516_5860770.
- S-Adenosyl-L-methionine + 2-[(2E,6E,10E,14E,18E)-3,7,11,15,19,23-hexamethyltetracosa-2,6,10,14,18,22-hexaen-1-yl]naphthalene-1,4-diol → H+ + S-Adenosyl-homocysteine + Menaquinol6 in the cytosol. RXN-9220 (EC 2.1.1.163), encoded by NZ_CP042582_1_5861516_5860770.